# Protein translocation > nucleus > nuclear pore complex (NPC) > nuclear basket

Organism: Zea mays
Source: MapMan bin assignment (MapMan store resource 537)

Protein translocation > nucleus > nuclear pore complex (NPC) > nuclear basket > nucleoporin (NUP50) (2):
- LOC100273971 (Nuclear pore complex protein NUP50A)
- LOC100284246 (uncharacterized LOC100284246)

Protein translocation > nucleus > nuclear pore complex (NPC) > nuclear basket > nucleoporin (NUA) (1):
- LOC100193455 (Nuclear-pore anchor)

Protein translocation > nucleus > nuclear pore complex (NPC) > nuclear basket > nucleoporin (NUP1/NUP136) (2):
LOC100272797 Zm00001d034371

Identifier: 23.5.1.5
Parent bin: Protein translocation > nucleus > nuclear pore complex (NPC)
Child terms with annotated genes: Protein translocation > nucleus > nuclear pore complex (NPC) > nuclear basket > nucleoporin (NUP50) (2); Protein translocation > nucleus > nuclear pore complex (NPC) > nuclear basket > nucleoporin (NUA) (1); Protein translocation > nucleus > nuclear pore complex (NPC) > nuclear basket > nucleoporin (NUP1/NUP136) (2)
